L-methionine biosynthesis via salvage pathway in Faecalibacter rhinopitheci

Class: Amino-acid biosynthesis. Proteins placed by automatic annotation (unreviewed entries).

Other members. Genes: IM532_03005 (A0A8J7K9N9)
